AMP biosynthesis via de novo pathway in Succiniclasticum ruminis DSM 9236

Class: Purine metabolism. Proteins placed by automatic annotation (unreviewed entries).

Sub-pathway: AMP from IMP
Step 1 of 2: adenylosuccinate synthase (EC 6.3.4.4). Genes: purA (SAMN05216245_10543, A0A1I2A7L4)
  IMP + L-aspartate + GTP = N(6)-(1,2-dicarboxyethyl)-AMP + GDP + phosphate + 2 H(+) [RHEA:15753]
Step 2 of 2: adenylosuccinate lyase (EC 4.3.2.2). Genes: SAMN05216245_10542 (A0A1I2A7I6)
  (2S)-2-[5-amino-1-(5-phospho-beta-D-ribosyl)imidazole-4-carboxamido]succinate = 5-amino-1-(5-phospho-beta-D-ribosyl)imidazole-4-carboxamide + fumarate [RHEA:23920]
  N(6)-(1,2-dicarboxyethyl)-AMP = fumarate + AMP [RHEA:16853]
